# Methane metabolism - Spiribacter roseus
KEGG pathway sros00680
Organism: Spiribacter roseus (Prokaryotes > Bacteria > other Gammaproteobacteria > Spiribacter)
Derived from the reference map by orthology, which does not show that the pathway is active here.
Class: Metabolism > Energy metabolism

Methane is metabolized principally by methanotrophs and methanogens in the global carbon cycle. Methanotrophs consume methane as the only source of carbon, while methanogens produce methane as a metabolic byproduct. Methylotrophs, which are microorganisms that can obtain energy for growth by oxidizing one-carbon compounds, such as methanol and methane, are situated between methanotrophs and methanogens. Methanogens can obtain energy for growth by converting a limited number of substrates to methane under anaerobic conditions. Three types of methanogenic pathways are known: CO2 to methane, methanol to methane, and acetate to methane. Methanogens use 2-mercaptoethanesulfonate (CoM; coenzyme M) as the terminal methyl carrier in methanogenesis and have four enzymes for CoM biosynthesis. Coenzyme B-Coenzyme M heterodisulfide reductase (Hdr), requiring for the final reaction steps of methanogenic pathway, is divided into two types: cytoplasmic HdrABC in most methanogens and membrane-bound HdrED in Methanosarcina species. In methanotrophs and methyltrophs methane is oxidized to form formaldehyde, which is at the diverging point for further oxidation to CO2 for energy source and assimilation for biosynthesis. There are three pathways that convert formaldehyde to C2 or C3 compounds: serine pathway, ribulose monophosphate pathway, and xylulose monophosphate pathway. The first two pathways are found in prokaryotes and the third is found in yeast. As a special case of methylotrophs, various amines can be used as carbon sources in trimethylamine metabolism.

Serine biosynthesis, glycerate-3P => serine (module M00020, complete in this genome)
1. 3-Phospho-D-glycerate => 3-Phosphonooxypyruvate. 3-Phospho-D-glycerate + NAD+ <=> 3-Phosphonooxypyruvate + NADH + H+ (R01513, EC 1.1.1.95). Catalysed by D-3-phosphoglycerate dehydrogenase / 2-oxoglutarate reductase: BBH56_02600.
2. 3-Phosphonooxypyruvate => O-Phospho-L-serine. O-Phospho-L-serine + 2-Oxoglutarate <=> 3-Phosphonooxypyruvate + L-Glutamate (R04173, EC 2.6.1.52). Catalysed by phosphoserine aminotransferase: BBH56_02595.
3. O-Phospho-L-serine => L-Serine. O-Phospho-L-serine + H2O <=> L-Serine + Orthophosphate (R00582, EC 3.1.3.3). Catalysed by phosphoserine phosphatase: BBH56_06355; phosphoserine / homoserine phosphotransferase: BBH56_05500.

Formaldehyde assimilation, serine pathway (module M00346, partly present)
1. Glycine => L-Serine. 5,10-Methylenetetrahydrofolate + Glycine + H2O <=> Tetrahydrofolate + L-Serine (R00945, EC 2.1.2.1). Catalysed by glycine hydroxymethyltransferase: glyA (BBH56_01475).
2. L-Serine => Hydroxypyruvate. Reaction R00588. No gene is listed for this step.
3. Hydroxypyruvate => D-Glycerate. D-Glycerate + NAD+ <=> Hydroxypyruvate + NADH + H+ (R01388, EC 1.1.1.29). Catalysed by glycerate dehydrogenase: BBH56_03870.
4. D-Glycerate => 2-Phospho-D-glycerate. D-Glycerate + ATP <=> 2-Phospho-D-glycerate + ADP (R08572, EC 2.7.1.165). Catalysed by glycerate 2-kinase: BBH56_04540.
5. 2-Phospho-D-glycerate <=> Phosphoenolpyruvate. 2-Phospho-D-glycerate <=> Phosphoenolpyruvate + H2O (R00658, EC 4.2.1.11). Catalysed by enolase 1/2/3: BBH56_04255.
6. Phosphoenolpyruvate => Oxaloacetate. Orthophosphate + Oxaloacetate <=> H2O + Phosphoenolpyruvate + CO2 (R00345, EC 4.1.1.31). Catalysed by phosphoenolpyruvate carboxylase: BBH56_00200.
7. Oxaloacetate => (S)-Malate. (S)-Malate + NAD+ <=> Oxaloacetate + NADH + H+ (R00342, EC 1.1.1.37). Catalysed by malate dehydrogenase: BBH56_07380.
8. (S)-Malate => L-Malyl-CoA. Reaction R01256. No gene is listed for this step.
9. L-Malyl-CoA => Glyoxylate. Reaction R00473. No gene is listed for this step.
10. Glyoxylate => Glycine. Reaction R00588. No gene is listed for this step.

Further reactions
- Acetyl phosphate <=> Acetyl-CoA. Acetyl-CoA + Orthophosphate <=> CoA + Acetyl phosphate (R00230, EC 2.3.1.8). Catalysed by phosphate acetyltransferase: BBH56_04810.
- Acetate <=> Acetyl-CoA. ATP + Acetate + CoA <=> AMP + Diphosphate + Acetyl-CoA (R00235, EC 6.2.1.1). Catalysed by acetyl-CoA synthetase: BBH56_02470.
- (2R)-3-Sulfolactate => 3-Sulfopyruvate. (2R)-3-Sulfolactate + NAD+ <=> 3-Sulfopyruvate + NADH + H+ (R07136, EC 1.1.1.37). Catalysed by malate dehydrogenase: BBH56_07380.
- Glycerone phosphate <=> D-Fructose 1,6-bisphosphate. D-Fructose 1,6-bisphosphate <=> Glycerone phosphate + D-Glyceraldehyde 3-phosphate (R01068, EC 4.1.2.13). Catalysed by fructose-bisphosphate aldolase, class I: BBH56_03850.
- D-Fructose 6-phosphate => D-Fructose 1,6-bisphosphate. ATP + D-Fructose 6-phosphate <=> ADP + D-Fructose 1,6-bisphosphate (R00756, EC 2.7.1.11). Catalysed by ATP-dependent phosphofructokinase / diphosphate-dependent phosphofructokinase: BBH56_07900.
- L-Serine => 5,10-Methylenetetrahydromethanopterin. L-Serine + 5,6,7,8-Tetrahydromethanopterin <=> 5,10-Methylenetetrahydromethanopterin + Glycine + H2O (R09099, EC 2.1.2.1). Catalysed by glycine hydroxymethyltransferase: glyA.
- 2-Phospho-D-glycerate <=> 3-Phospho-D-glycerate (R01518, EC 5.4.2.11). Catalysed by 2,3-bisphosphoglycerate-dependent phosphoglycerate mutase: gpmA (BBH56_04065).
- Pyruvate => Phosphoenolpyruvate. ATP + Pyruvate + H2O <=> AMP + Phosphoenolpyruvate + Orthophosphate (R00199, EC 2.7.9.2). Catalysed by pyruvate, water dikinase: BBH56_05110.

Modules complete in this genome
- Serine biosynthesis, glycerate-3P => serine (M00020)
